Organism: Brachypodium distachyon
Source: PlantRegMap
Method: promoter motif matches that lie in conserved elements or pass the FunTFBS conservation filter

Targets with a functional binding site (FunTFBS) (9):
Bradi2g45550, Bradi1g78720, Bradi1g78718, Bradi1g15900, Bradi4g32470, Bradi5g09066, Bradi1g75601, Bradi1g78717, Bradi3g50445

Targets with a motif in a conserved element (62):
Bradi1g08000, Bradi1g08430, Bradi1g08436, Bradi1g11876, Bradi1g14976, Bradi1g15280, Bradi1g24461, Bradi1g33745, Bradi1g39201, Bradi1g39202, Bradi1g39224, Bradi1g49745, Bradi1g52551, Bradi1g52557, Bradi1g60090, Bradi1g60291, Bradi1g62300, Bradi1g64232, Bradi2g00350, Bradi2g01450, Bradi2g10155, Bradi2g12395, Bradi2g13095, Bradi2g13100, Bradi2g13101,
Bradi2g18717, Bradi2g20970, Bradi2g23588, Bradi2g44515, Bradi2g44800, Bradi2g46720, Bradi2g50990, Bradi2g52160, Bradi2g53283, Bradi2g56950, Bradi3g13550, Bradi3g21100, Bradi3g27264, Bradi3g37620, Bradi3g41377, Bradi3g50245, Bradi3g58086, Bradi3g59890, Bradi4g00805, Bradi4g00877, Bradi4g05170, Bradi4g07172, Bradi4g23940, Bradi4g26487, Bradi4g30740,
Bradi4g40710, Bradi5g03015, Bradi5g05681, Bradi5g10940, Bradi5g16340, Bradi5g17370, Bradi5g17810, Bradi5g21740, Bradi5g23847, Bradi5g23851, Bradi5g23852, Bradi5g24027

Regulon: Bradi2g08287 targets
